Organism: Winogradskyella aurantia. Proteins placed by automatic annotation (unreviewed entries).

Sub-pathway: FMN from riboflavin (ATP route)
Step 1 of 1: riboflavin kinase (EC 2.7.1.26); FAD synthase (EC 2.7.7.2). Genes: CA834_02625 (A0A265V0D2)
  riboflavin + ATP = FMN + ADP + H(+) [RHEA:14357]
  FMN + ATP + H(+) = FAD + diphosphate [RHEA:17237]

Pathway: FMN biosynthesis (cofactor biosynthesis) in Winogradskyella aurantia.
